Caprolactam degradation - Methyloceanibacter caenitepidi
KEGG pathway mcg00930
Organism: Methyloceanibacter caenitepidi (Prokaryotes > Bacteria > Alphaproteobacteria > Methyloceanibacter)
Derived from the reference map by orthology, which does not show that the pathway is active here.
Only part of this genome's gene assignments is listed here.
Class: Metabolism > Xenobiotics biodegradation and metabolism

[Reactions]
* epsilon-Caprolactone => 6-Hydroxyhexanoic acid. epsilon-Caprolactone + H2O <=> 6-Hydroxyhexanoic acid (R03751, EC 3.1.1.17). Catalysed by gluconolactonase: GL4_1419.
* 5-Carboxy-2-pentenoyl-CoA => (3S)-3-Hydroxyadipyl-CoA. 5-Carboxy-2-pentenoyl-CoA + H2O <=> (3S)-3-Hydroxyadipyl-CoA (R06942, EC 4.2.1.17). Catalysed by enoyl-CoA hydratase: GL4_0685; 3-hydroxyacyl-CoA dehydrogenase / enoyl-CoA hydratase / 3-hydroxybutyryl-CoA epimerase: GL4_1718.
* (3S)-3-Hydroxyadipyl-CoA => 3-Oxoadipyl-CoA. (3S)-3-Hydroxyadipyl-CoA + NAD+ <=> 3-Oxoadipyl-CoA + NADH + H+ (R06941, EC 1.1.1.35). Catalysed by 3-hydroxyacyl-CoA dehydrogenase / enoyl-CoA hydratase / 3-hydroxybutyryl-CoA epimerase: GL4_1718.
* Cyclohexyl isocyanide => N-Cyclohexylformamide. N-Cyclohexylformamide <=> Cyclohexyl isocyanide + H2O (R05771, EC 4.2.1.103). Catalysed by cyclohexyl-isocyanide hydratase: GL4_0841.
